MapMan bin: Coenzyme metabolism > iron-sulfur cluster assembly machinery > mitochondrial ISC system > transfer phase
Species: Oryza sativa ssp. indica
Database: MapMan bin assignment (PLAZA 5.0)
Identifier: 7.11.2.2
Parent bin: Coenzyme metabolism > iron-sulfur cluster assembly machinery > mitochondrial ISC system
Child terms with annotated genes: Coenzyme metabolism > iron-sulfur cluster assembly machinery > mitochondrial ISC system > transfer phase > scaffold protein (ISC-A) (2); Coenzyme metabolism > iron-sulfur cluster assembly machinery > mitochondrial ISC system > transfer phase > scaffold protein (NFU4/5) (1); Coenzyme metabolism > iron-sulfur cluster assembly machinery > mitochondrial ISC system > transfer phase > assembly factor (INDL) (1); Coenzyme metabolism > iron-sulfur cluster assembly machinery > mitochondrial ISC system > transfer phase > assembly factor (IBA57) (1); Coenzyme metabolism > iron-sulfur cluster assembly machinery > mitochondrial ISC system > transfer phase > chaperone (HSCA) (3); Coenzyme metabolism > iron-sulfur cluster assembly machinery > mitochondrial ISC system > transfer phase > chaperone (HSCB) (1)

Coenzyme metabolism > iron-sulfur cluster assembly machinery > mitochondrial ISC system > transfer phase > scaffold protein (ISC-A) (2):
- OsR498G0100021200.01
- OsR498G1221623000.01

Coenzyme metabolism > iron-sulfur cluster assembly machinery > mitochondrial ISC system > transfer phase > scaffold protein (NFU4/5) (1):
OsR498G0509768700.01

Coenzyme metabolism > iron-sulfur cluster assembly machinery > mitochondrial ISC system > transfer phase > assembly factor (INDL) (1):
OsR498G0306598900.01

Coenzyme metabolism > iron-sulfur cluster assembly machinery > mitochondrial ISC system > transfer phase > assembly factor (IBA57) (1):
- OsR498G0611586600.01

Coenzyme metabolism > iron-sulfur cluster assembly machinery > mitochondrial ISC system > transfer phase > chaperone (HSCA) (3):
OsR498G0204856200.01, OsR498G0917733200.01, OsR498G0305113000.01

Coenzyme metabolism > iron-sulfur cluster assembly machinery > mitochondrial ISC system > transfer phase > chaperone (HSCB) (1):
- OsR498G1221541200.01
